One subsystem of Gut microbiome atlas model msp_0632, a genome-scale metabolic model of unclassified Ruminococcaceae (metagenomic species pangenome msp_0632): 13 reactions.
The model file names no subsystems; reactions are grouped by the subsystem or pathway that their identifiers have in BiGG, VMH, KEGG or MetaCyc, so a group may be only a fragment of its pathway.

1. L-2-Aminoadipate:2-oxoglutarate aminotransferase, EC 2.6.1.39
   2-Oxoglutarate + L-2-Aminoadipate <-> L-Glutamate + 2-Oxoadipate  (cytosol)

2. Acetyl-L,L-diaminopimelate aminotransferase, EC 2.6.1.-
   2-Oxoglutarate + N-acetyl-LL-2,6-diaminopimelate <-> L-Glutamate + L-2-Acetamido-6-oxopimelate  (cytosol)

3. Acetyl-CoA:L-2,3,4,5-tetrahydrodipicolinate N2-acetyltransferase, EC 2.3.1.89
   H2O + Acetyl-CoA + tetrahydrodipicolinate <-> CoA + L-2-Acetamido-6-oxopimelate  (cytosol)

4. N6-Acetyl-LL-2,6-diaminoheptanedioate amidohydrolase, EC 3.5.1.47
   H2O + N-acetyl-LL-2,6-diaminopimelate -> Acetate + LL-2,6-Diaminopimelate  (cytosol)

5. N-Succinyl-LL-2,6-diaminoheptanedioate amidohydrolase, EC 3.5.1.18
   H2O + N-Succinyl-L-2,6-diaminopimelate <-> Succinate + LL-2,6-Diaminopimelate  (cytosol)

6. LL-2,6-Diaminoheptanedioate 2-epimerase, EC 5.1.1.7
   LL-2,6-Diaminopimelate <-> meso-2,6-Diaminopimelate  (cytosol)

7. UDP-N-acetylmuramoyl-L-alanyl-D-glutamate:meso-2,6-, EC 6.3.2.13
   ATP + meso-2,6-Diaminopimelate + UDP-N-acetylmuramoyl-L-alanyl-D-glutamate -> ADP + Phosphate + H+ + UDP-N-acetylmuramoyl-L-alanyl-D-gamma-glutamyl-meso-2-6-diaminopimelate  (cytosol)

8. UDP-N-acetylmuramoyl-L-alanyl-D-glutamyl-meso-2,6-, EC 6.3.2.10, 6.3.2.15
   ATP + Ala-Ala + UDP-N-acetylmuramoyl-L-alanyl-D-gamma-glutamyl-meso-2-6-diaminopimelate -> ADP + Phosphate + H+ + UDP-N-acetylmuramoyl-L-alanyl-D-glutamyl-6-carboxy-L-lysyl-D-alanyl- D-alanine  (cytosol)

9. LL-2,6-diaminoheptanedioate:2-oxoglutarate aminotransferase, EC 2.6.1.83
   2-Oxoglutarate + LL-2,6-Diaminopimelate -> H2O + L-Glutamate + H+ + tetrahydrodipicolinate  (cytosol)

10. 2,3,4,5-Tetrahydrodipicolinate:NAD+ oxidoreductase, EC 1.3.1.26
   NAD + tetrahydrodipicolinate <-> NADH + H+ + Dihydrodipicolinate  (cytosol)

11. 2,3,4,5-Tetrahydrodipicolinate:NADP+ oxidoreductase, EC 1.3.1.26
   NADP + tetrahydrodipicolinate <-> NADPH + H+ + Dihydrodipicolinate  (cytosol)

12. 2-Hydroxybutane-1,2,4-tricarboxylate hydro-lyase, EC 4.2.1.36, 4.2.1.79
   Homocitrate <-> H2O + cis-Homoaconitate  (cytosol)

13. Homoisocitrate hydro-lyase, EC 4.2.1.36
   Homoisocitrate <-> H2O + cis-Homoaconitate  (cytosol)

Subsystem: Lysine biosynthesis